Fatty acid biosynthesis - Desmodus rotundus (common vampire bat)
KEGG pathway dro00061
Organism: Desmodus rotundus (common vampire bat) (Eukaryotes > Animals > Mammals > Chiroptera)
Derived from the reference map by orthology, which does not show that the pathway is active here.
Class: Metabolism > Lipid metabolism

Fatty acid biosynthesis, elongation (module M00083, complete in this genome)
1. Acetyl-[acyl-carrier protein] + Malonyl-[acyl-carrier protein] => Acetoacetyl-[acp]. Acetyl-[acyl-carrier protein] + Malonyl-[acyl-carrier protein] <=> Acetoacetyl-[acp] + CO2 + Acyl-carrier protein (R04355, EC 2.3.1.179, 2.3.1.85). Catalysed by fatty acid synthase, animal type: FASN (112298725); 3-oxoacyl-[acyl-carrier-protein] synthase II: OXSM (112309636).
2. Acetoacetyl-[acp] <=> (3R)-3-Hydroxybutanoyl-[acyl-carrier protein]. (3R)-3-Hydroxybutanoyl-[acyl-carrier protein] + NADP+ <=> Acetoacetyl-[acp] + NADPH + H+ (R04533, EC 2.3.1.85, 1.1.1.-). Catalysed by fatty acid synthase, animal type: FASN; carbonyl reductase 4 / 3-oxoacyl-[acyl-carrier protein] reductase beta subunit: CBR4 (112312696).
3. (3R)-3-Hydroxybutanoyl-[acyl-carrier protein] <=> But-2-enoyl-[acyl-carrier protein]. (3R)-3-Hydroxybutanoyl-[acyl-carrier protein] <=> But-2-enoyl-[acyl-carrier protein] + H2O (R04428, EC 2.3.1.85, 4.2.1.-). Catalysed by fatty acid synthase, animal type: FASN; 3-hydroxyacyl-thioester dehydratase, animal type: HTD2 (112301293).
4. But-2-enoyl-[acyl-carrier protein] <=> Butyryl-[acp]. Butyryl-[acp] + NADP+ <=> But-2-enoyl-[acyl-carrier protein] + NADPH + H+ (R04430, EC 2.3.1.85, 1.3.1.-). Catalysed by fatty acid synthase, animal type: FASN; mitochondrial enoyl-[acyl-carrier protein] reductase / trans-2-enoyl-CoA reductase: MECR (112299288).
5. Butyryl-[acp] + Malonyl-[acyl-carrier protein] => 3-Oxohexanoyl-[acp]. Butyryl-[acp] + Malonyl-[acyl-carrier protein] <=> 3-Oxohexanoyl-[acp] + CO2 + Acyl-carrier protein (R04952, EC 2.3.1.179, 2.3.1.85). Catalysed by fatty acid synthase, animal type: FASN; 3-oxoacyl-[acyl-carrier-protein] synthase II: OXSM.
6. 3-Oxohexanoyl-[acp] <=> (3R)-3-Hydroxyhexanoyl-[acyl-carrier protein]. (3R)-3-Hydroxyhexanoyl-[acyl-carrier protein] + NADP+ <=> 3-Oxohexanoyl-[acp] + NADPH + H+ (R04953, EC 2.3.1.85, 1.1.1.-). Catalysed by fatty acid synthase, animal type: FASN; carbonyl reductase 4 / 3-oxoacyl-[acyl-carrier protein] reductase beta subunit: CBR4.
7. (3R)-3-Hydroxyhexanoyl-[acyl-carrier protein] <=> trans-Hex-2-enoyl-[acp]. (3R)-3-Hydroxyhexanoyl-[acyl-carrier protein] <=> trans-Hex-2-enoyl-[acp] + H2O (R04954, EC 2.3.1.85, 4.2.1.-). Catalysed by fatty acid synthase, animal type: FASN; 3-hydroxyacyl-thioester dehydratase, animal type: HTD2.
8. trans-Hex-2-enoyl-[acp] <=> Hexanoyl-[acp]. Hexanoyl-[acp] + NADP+ <=> trans-Hex-2-enoyl-[acp] + NADPH + H+ (R04956, EC 2.3.1.85, 1.3.1.-). Catalysed by fatty acid synthase, animal type: FASN; mitochondrial enoyl-[acyl-carrier protein] reductase / trans-2-enoyl-CoA reductase: MECR.
9. Hexanoyl-[acp] + Malonyl-[acyl-carrier protein] => 3-Oxooctanoyl-[acp]. Hexanoyl-[acp] + Malonyl-[acyl-carrier protein] <=> 3-Oxooctanoyl-[acp] + CO2 + Acyl-carrier protein (R04957, EC 2.3.1.179, 2.3.1.85). Catalysed by fatty acid synthase, animal type: FASN; 3-oxoacyl-[acyl-carrier-protein] synthase II: OXSM.
10. 3-Oxooctanoyl-[acp] <=> (3R)-3-Hydroxyoctanoyl-[acyl-carrier protein]. (3R)-3-Hydroxyoctanoyl-[acyl-carrier protein] + NADP+ <=> 3-Oxooctanoyl-[acp] + NADPH + H+ (R04536, EC 2.3.1.85, 1.1.1.-). Catalysed by fatty acid synthase, animal type: FASN; carbonyl reductase 4 / 3-oxoacyl-[acyl-carrier protein] reductase beta subunit: CBR4.
11. (3R)-3-Hydroxyoctanoyl-[acyl-carrier protein] <=> trans-Oct-2-enoyl-[acp]. (3R)-3-Hydroxyoctanoyl-[acyl-carrier protein] <=> trans-Oct-2-enoyl-[acp] + H2O (R04537, EC 2.3.1.85, 4.2.1.-). Catalysed by fatty acid synthase, animal type: FASN; 3-hydroxyacyl-thioester dehydratase, animal type: HTD2.
12. trans-Oct-2-enoyl-[acp] <=> Octanoyl-[acp]. Octanoyl-[acp] + NADP+ <=> trans-Oct-2-enoyl-[acp] + NADPH + H+ (R04959, EC 2.3.1.85, 1.3.1.-). Catalysed by fatty acid synthase, animal type: FASN; mitochondrial enoyl-[acyl-carrier protein] reductase / trans-2-enoyl-CoA reductase: MECR.
13. Octanoyl-[acp] + Malonyl-[acyl-carrier protein] => 3-Oxodecanoyl-[acp]. Octanoyl-[acp] + Malonyl-[acyl-carrier protein] <=> 3-Oxodecanoyl-[acp] + CO2 + Acyl-carrier protein (R04960, EC 2.3.1.179, 2.3.1.85). Catalysed by fatty acid synthase, animal type: FASN; 3-oxoacyl-[acyl-carrier-protein] synthase II: OXSM.
14. 3-Oxodecanoyl-[acp] <=> (3R)-3-Hydroxydecanoyl-[acyl-carrier protein]. (3R)-3-Hydroxydecanoyl-[acyl-carrier protein] + NADP+ <=> 3-Oxodecanoyl-[acp] + NADPH (R04534, EC 2.3.1.85, 1.1.1.-). Catalysed by fatty acid synthase, animal type: FASN; carbonyl reductase 4 / 3-oxoacyl-[acyl-carrier protein] reductase beta subunit: CBR4.
15. (3R)-3-Hydroxydecanoyl-[acyl-carrier protein] <=> trans-Dec-2-enoyl-[acp]. (3R)-3-Hydroxydecanoyl-[acyl-carrier protein] <=> trans-Dec-2-enoyl-[acp] + H2O (R04535, EC 2.3.1.85, 4.2.1.-). Catalysed by fatty acid synthase, animal type: FASN; 3-hydroxyacyl-thioester dehydratase, animal type: HTD2.
16. trans-Dec-2-enoyl-[acp] <=> Decanoyl-[acp]. Decanoyl-[acp] + NADP+ <=> trans-Dec-2-enoyl-[acp] + NADPH + H+ (R04962, EC 2.3.1.85, 1.3.1.-). Catalysed by fatty acid synthase, animal type: FASN; mitochondrial enoyl-[acyl-carrier protein] reductase / trans-2-enoyl-CoA reductase: MECR.
17. Decanoyl-[acp] + Malonyl-[acyl-carrier protein] => 3-Oxododecanoyl-[acp]. Decanoyl-[acp] + Malonyl-[acyl-carrier protein] <=> 3-Oxododecanoyl-[acp] + CO2 + Acyl-carrier protein (R04963, EC 2.3.1.179, 2.3.1.85). Catalysed by fatty acid synthase, animal type: FASN; 3-oxoacyl-[acyl-carrier-protein] synthase II: OXSM.
18. 3-Oxododecanoyl-[acp] <=> (3R)-3-Hydroxydodecanoyl-[acyl-carrier protein]. (3R)-3-Hydroxydodecanoyl-[acyl-carrier protein] + NADP+ <=> 3-Oxododecanoyl-[acp] + NADPH + H+ (R04964, EC 2.3.1.85, 1.1.1.-). Catalysed by fatty acid synthase, animal type: FASN; carbonyl reductase 4 / 3-oxoacyl-[acyl-carrier protein] reductase beta subunit: CBR4.
19. (3R)-3-Hydroxydodecanoyl-[acyl-carrier protein] <=> trans-Dodec-2-enoyl-[acp]. (3R)-3-Hydroxydodecanoyl-[acyl-carrier protein] <=> trans-Dodec-2-enoyl-[acp] + H2O (R04965, EC 2.3.1.85, 4.2.1.-). Catalysed by fatty acid synthase, animal type: FASN; 3-hydroxyacyl-thioester dehydratase, animal type: HTD2.
20. trans-Dodec-2-enoyl-[acp] <=> Dodecanoyl-[acyl-carrier protein]. Dodecanoyl-[acyl-carrier protein] + NADP+ <=> trans-Dodec-2-enoyl-[acp] + NADPH + H+ (R04725, EC 2.3.1.85, 1.3.1.-). Catalysed by fatty acid synthase, animal type: FASN; mitochondrial enoyl-[acyl-carrier protein] reductase / trans-2-enoyl-CoA reductase: MECR.
21. Dodecanoyl-[acyl-carrier protein] + Malonyl-[acyl-carrier protein] => 3-Oxotetradecanoyl-[acp]. Dodecanoyl-[acyl-carrier protein] + Malonyl-[acyl-carrier protein] <=> 3-Oxotetradecanoyl-[acp] + CO2 + Acyl-carrier protein (R04726, EC 2.3.1.179, 2.3.1.85). Catalysed by fatty acid synthase, animal type: FASN; 3-oxoacyl-[acyl-carrier-protein] synthase II: OXSM.
22. 3-Oxotetradecanoyl-[acp] <=> (3R)-3-Hydroxytetradecanoyl-[acyl-carrier protein]. (3R)-3-Hydroxytetradecanoyl-[acyl-carrier protein] + NADP+ <=> 3-Oxotetradecanoyl-[acp] + NADPH + H+ (R04566, EC 2.3.1.85, 1.1.1.-). Catalysed by fatty acid synthase, animal type: FASN; carbonyl reductase 4 / 3-oxoacyl-[acyl-carrier protein] reductase beta subunit: CBR4.
23. (3R)-3-Hydroxytetradecanoyl-[acyl-carrier protein] <=> trans-Tetradec-2-enoyl-[acp]. (3R)-3-Hydroxytetradecanoyl-[acyl-carrier protein] <=> trans-Tetradec-2-enoyl-[acp] + H2O (R04568, EC 2.3.1.85, 4.2.1.-). Catalysed by fatty acid synthase, animal type: FASN; 3-hydroxyacyl-thioester dehydratase, animal type: HTD2.
24. trans-Tetradec-2-enoyl-[acp] <=> Tetradecanoyl-[acp]. Tetradecanoyl-[acp] + NADP+ <=> trans-Tetradec-2-enoyl-[acp] + NADPH + H+ (R04967, EC 2.3.1.85, 1.3.1.-). Catalysed by fatty acid synthase, animal type: FASN; mitochondrial enoyl-[acyl-carrier protein] reductase / trans-2-enoyl-CoA reductase: MECR.
25. Tetradecanoyl-[acp] + Malonyl-[acyl-carrier protein] => 3-Oxohexadecanoyl-[acp]. Tetradecanoyl-[acp] + Malonyl-[acyl-carrier protein] <=> 3-Oxohexadecanoyl-[acp] + CO2 + Acyl-carrier protein (R04968, EC 2.3.1.179, 2.3.1.85). Catalysed by fatty acid synthase, animal type: FASN; 3-oxoacyl-[acyl-carrier-protein] synthase II: OXSM.
26. 3-Oxohexadecanoyl-[acp] <=> (3R)-3-Hydroxypalmitoyl-[acyl-carrier protein]. (3R)-3-Hydroxypalmitoyl-[acyl-carrier protein] + NADP+ <=> 3-Oxohexadecanoyl-[acp] + NADPH + H+ (R04543, EC 2.3.1.85, 1.1.1.-). Catalysed by fatty acid synthase, animal type: FASN; carbonyl reductase 4 / 3-oxoacyl-[acyl-carrier protein] reductase beta subunit: CBR4.
27. (3R)-3-Hydroxypalmitoyl-[acyl-carrier protein] <=> trans-Hexadec-2-enoyl-[acp]. (3R)-3-Hydroxypalmitoyl-[acyl-carrier protein] <=> trans-Hexadec-2-enoyl-[acp] + H2O (R04544, EC 2.3.1.85, 4.2.1.-). Catalysed by fatty acid synthase, animal type: FASN; 3-hydroxyacyl-thioester dehydratase, animal type: HTD2.
28. trans-Hexadec-2-enoyl-[acp] <=> Hexadecanoyl-[acp]. Hexadecanoyl-[acp] + NADP+ <=> trans-Hexadec-2-enoyl-[acp] + NADPH + H+ (R04970, EC 2.3.1.85, 1.3.1.-). Catalysed by fatty acid synthase, animal type: FASN; mitochondrial enoyl-[acyl-carrier protein] reductase / trans-2-enoyl-CoA reductase: MECR.

Fatty acid biosynthesis, initiation (module M00082, complete in this genome)
1. Acetyl-CoA <=> Malonyl-CoA. ATP + Acetyl-CoA + HCO3- <=> ADP + Orthophosphate + Malonyl-CoA (R00742, EC 6.4.1.2). Catalysed by acetyl-CoA carboxylase / biotin carboxylase 2: ACACB (112310890); acetyl-CoA carboxylase / biotin carboxylase 1: ACACA (112316193).
2. Malonyl-CoA => Malonyl-[acyl-carrier protein]. Malonyl-CoA + Acyl-carrier protein <=> CoA + Malonyl-[acyl-carrier protein] (R01626, EC 2.3.1.39, 2.3.1.85). Catalysed by [acyl-carrier-protein] S-malonyltransferase: MCAT (112322034); fatty acid synthase, animal type: FASN.
3. From the substrate of step 1: Acetyl-CoA => Acetyl-[acyl-carrier protein]. Acetyl-CoA + Acyl-carrier protein <=> CoA + Acetyl-[acyl-carrier protein] (R01624, EC 2.3.1.85). Catalysed by fatty acid synthase, animal type: FASN.
4. Acetyl-[acyl-carrier protein] + Malonyl-[acyl-carrier protein] => Acetoacetyl-[acp]. Reaction R04355 (FASN, OXSM), as in step 1 of module M00083.

Further reactions
* Hexadecanoic acid => Palmitoyl-CoA. ATP + Hexadecanoic acid + CoA <=> AMP + Palmitoyl-CoA + Diphosphate (R01280, EC 6.2.1.3). Catalysed by long-chain-fatty-acid---CoA ligase: ACSL3 (112308046), ACSL4 (112296846), ACSL5 (112300314), ACSL6 (112301613), ACSL1 (112306712); long-chain-fatty-acid---CoA ligase: ACSBG1 (112305988), ACSBG2 (112312255).
* Acyl-[acyl-carrier protein] + Malonyl-[acyl-carrier protein] => 3-Oxoacyl-[acyl-carrier protein]. Acyl-[acyl-carrier protein] + Malonyl-[acyl-carrier protein] <=> 3-Oxoacyl-[acyl-carrier protein] + CO2 + Acyl-carrier protein (R02768, EC 2.3.1.179). Catalysed by 3-oxoacyl-[acyl-carrier-protein] synthase II: OXSM.
* 3-Oxoacyl-[acyl-carrier protein] <=> (3R)-3-Hydroxyacyl-[acyl-carrier protein]. (3R)-3-Hydroxyacyl-[acyl-carrier protein] + NADP+ <=> 3-Oxoacyl-[acyl-carrier protein] + NADPH + H+ (R02767, EC 1.1.1.-). Catalysed by carbonyl reductase 4 / 3-oxoacyl-[acyl-carrier protein] reductase beta subunit: CBR4.
* (3R)-3-Hydroxyacyl-[acyl-carrier protein] <=> trans-2,3-Dehydroacyl-[acyl-carrier protein]. (3R)-3-Hydroxyacyl-[acyl-carrier protein] <=> trans-2,3-Dehydroacyl-[acyl-carrier protein] + H2O (R10208, EC 4.2.1.-). Catalysed by 3-hydroxyacyl-thioester dehydratase, animal type: HTD2.
* trans-2,3-Dehydroacyl-[acyl-carrier protein] <=> Acyl-[acyl-carrier protein]. Acyl-[acyl-carrier protein] + NADP+ <=> trans-2,3-Dehydroacyl-[acyl-carrier protein] + NADPH + H+ (R01404, EC 1.3.1.-). Catalysed by fatty acid synthase, animal type: FASN; mitochondrial enoyl-[acyl-carrier protein] reductase / trans-2-enoyl-CoA reductase: MECR.
* Hexadecanoyl-[acp] + Malonyl-[acyl-carrier protein] => 3-Oxostearoyl-[acp]. Hexadecanoyl-[acp] + Malonyl-[acyl-carrier protein] <=> 3-Oxostearoyl-[acp] + Acyl-carrier protein + CO2 (R07762, EC 2.3.1.179). Catalysed by 3-oxoacyl-[acyl-carrier-protein] synthase II: OXSM.
* Octanoyl-[acp] => Octanoic acid. Octanoyl-[acp] + H2O <=> Acyl-carrier protein + Octanoic acid (R08157, EC 3.1.2.21). Catalysed by medium-chain acyl-[acyl-carrier-protein] hydrolase: OLAH (112320938).
* Decanoyl-[acp] => Decanoic acid. Decanoyl-[acp] + H2O <=> Acyl-carrier protein + Decanoic acid (R08158, EC 3.1.2.21). Catalysed by medium-chain acyl-[acyl-carrier-protein] hydrolase: OLAH.
* Dodecanoyl-[acyl-carrier protein] => Dodecanoic acid. Dodecanoyl-[acyl-carrier protein] + H2O <=> Acyl-carrier protein + Dodecanoic acid (R04014, EC 3.1.2.21). Catalysed by medium-chain acyl-[acyl-carrier-protein] hydrolase: OLAH.
* Tetradecanoyl-[acp] => Tetradecanoic acid. Tetradecanoyl-[acp] + H2O <=> Acyl-carrier protein + Tetradecanoic acid (R08159, EC 3.1.2.14). Catalysed by fatty acid synthase, animal type: FASN.
* Hexadecanoyl-[acp] => Hexadecanoic acid. Hexadecanoyl-[acp] + H2O <=> Acyl-carrier protein + Hexadecanoic acid (R01706, EC 2.3.1.85). Catalysed by fatty acid synthase, animal type: FASN.
* Malonyl-CoA + Acetyl-CoA => Long-chain fatty acid. Acetyl-CoA + n Malonyl-CoA + 2n NADPH + 2n H+ <=> Long-chain fatty acid + n CO2 + 2n NADP+ + (n+1) CoA + n H2O (R05188, EC 2.3.1.85). Catalysed by fatty acid synthase, animal type: FASN.
* Long-chain fatty acid => Long-chain acyl-CoA. ATP + Long-chain fatty acid + CoA <=> AMP + Diphosphate + Long-chain acyl-CoA (R00390, EC 6.2.1.3). Catalysed by long-chain-fatty-acid---CoA ligase: ACSL3, ACSL4, ACSL5, ACSL6, ACSL1; long-chain-fatty-acid---CoA ligase: ACSBG1, ACSBG2.
* Malonate => Malonyl-CoA. ATP + Malonate + CoA <=> AMP + Diphosphate + Malonyl-CoA (R12300, EC 6.2.1.76, 6.2.1.-). Catalysed by malonyl-CoA/methylmalonyl-CoA synthetase: ACSF3 (112300687).
* Long-chain acyl-[acyl-carrier protein] => Long-chain fatty acid. Long-chain acyl-[acyl-carrier protein] + H2O <=> Acyl-carrier protein + Long-chain fatty acid (R12329, EC 3.1.2.21). Catalysed by medium-chain acyl-[acyl-carrier-protein] hydrolase: OLAH.

Other genes on the map
* HSD17B8 (112302215): estradiol 17-beta-dehydrogenase 8 [K13370; EC 1.1.1.62, 1.1.1.239]

Compounds on the reference map, across all species
Acetyl-CoA; Malonyl-CoA; Palmitoyl-CoA; Acyl-[acyl-carrier protein]; Acyl-carrier protein; Hexadecanoic acid; Malonate; Long-chain fatty acid; 3-Oxoacyl-[acyl-carrier protein]; trans-2,3-Dehydroacyl-[acyl-carrier protein]; (9Z)-Octadecenoic acid; Oleoyl-[acyl-carrier protein]; Malonyl-[acyl-carrier protein]; (3R)-3-Hydroxyacyl-[acyl-carrier protein]; Octadecanoic acid; Decanoic acid; Dodecanoic acid; Long-chain acyl-CoA; Acetyl-[acyl-carrier protein]; Octadecanoyl-[acyl-carrier protein]; cis-Dec-3-enoyl-[acp]; But-2-enoyl-[acyl-carrier protein]; (3R)-3-Hydroxybutanoyl-[acyl-carrier protein]; (3R)-3-Hydroxydecanoyl-[acyl-carrier protein]; (3R)-3-Hydroxyoctanoyl-[acyl-carrier protein]; (3R)-3-Hydroxypalmitoyl-[acyl-carrier protein]; (3R)-3-Hydroxytetradecanoyl-[acyl-carrier protein]; Dodecanoyl-[acyl-carrier protein]; Acetoacetyl-[acp]; Butyryl-[acp]; 3-Oxohexanoyl-[acp]; (3R)-3-Hydroxyhexanoyl-[acyl-carrier protein]; trans-Hex-2-enoyl-[acp]; Hexanoyl-[acp]; 3-Oxooctanoyl-[acp]; trans-Oct-2-enoyl-[acp]; Octanoyl-[acp]; 3-Oxodecanoyl-[acp]; trans-Dec-2-enoyl-[acp]; Decanoyl-[acp]; 3-Oxododecanoyl-[acp]; (3R)-3-Hydroxydodecanoyl-[acyl-carrier protein]; trans-Dodec-2-enoyl-[acp]; 3-Oxotetradecanoyl-[acp]; trans-Tetradec-2-enoyl-[acp]; Tetradecanoyl-[acp]; 3-Oxohexadecanoyl-[acp]; trans-Hexadec-2-enoyl-[acp]; Hexadecanoyl-[acp]; Octanoic acid; Tetradecanoic acid; (9Z)-Hexadecenoic acid; 3-Oxostearoyl-[acp]; (3R)-3-Hydroxyoctadecanoyl-[acyl-carrier protein]; (2E)-Octadecenoyl-[acp]; Hexadecenoyl-[acyl-carrier protein]; Long-chain acyl-[acyl-carrier protein]; n-7 Unsaturated acyl-[acyl-carrier protein]

Modules complete in this genome
* beta-Oxidation, acyl-CoA synthesis (M00086)
* Fatty acid biosynthesis, initiation (M00082)
* Fatty acid biosynthesis, elongation (M00083)
* Fatty acid biosynthesis in mitochondria, animals (M00873)

Related pathways
* Citrate cycle (TCA cycle); Fatty acid elongation; Fatty acid degradation; beta-Alanine metabolism; Glycerolipid metabolism; Glycerophospholipid metabolism; Pyruvate metabolism; Lipoic acid metabolism
